MapMan bin: RNA processing > RNA modification > adenosine deamination > tRNA adenosine deaminase (TAD1)
Species: Beta vulgaris
Database: MapMan bin assignment (PLAZA 5.0)
Identifier: 16.5.1.1
Parent bin: RNA processing > RNA modification > adenosine deamination

Genes assigned to this bin (2):
- EL10Ac1g00543
- EL10Ac7g17708
